RNA biosynthesis > RNA polymerase I-dependent transcription > CCG-interacting transcriptional regulator (CBP)
Brassica rapa, MapMan bin assignment (PLAZA 5.0)

Identifier: 15.2.4
Parent bin: RNA biosynthesis > RNA polymerase I-dependent transcription

Genes assigned to this bin (1):
- BraA03t13696Z
